# Vesicle trafficking > post-Golgi trafficking > target membrane fusion > membrane fusion complexes > Qa-type SNARE components > SYP8-group component

Organism: Oropetium thomaeum
Source: MapMan bin assignment (PLAZA 5.0)

Genes assigned to this bin (1):
- Ot_Chr6_g12187

Identifier: 22.3.5.1.1.5
Parent bin: Vesicle trafficking > post-Golgi trafficking > target membrane fusion > membrane fusion complexes > Qa-type SNARE components
